# Cyanoamino acid metabolism - Staphylococcus condimenti
KEGG pathway scv00460
Organism: Staphylococcus condimenti (Prokaryotes > Bacteria > Bacilli > Staphylococcus)
The steps and any description are KEGG's general ones. This genome's genes are matched to them by orthology.
Class: Metabolism > Metabolism of other amino acids

## Reactions
  Formamide => Ammonia. Formamide + H2O <=> Formate + Ammonia (R00524, EC 3.5.1.49). Catalysed by formamidase: A4G25_09500.
  L-Asparagine => L-Aspartate. L-Asparagine + H2O <=> L-Aspartate + Ammonia (R00485, EC 3.5.1.1). Catalysed by L-asparaginase: A4G25_01920.
  Dhurrin => (S)-4-Hydroxymandelonitrile. Dhurrin + H2O <=> (S)-4-Hydroxymandelonitrile + beta-D-Glucose (R10035, EC 3.2.1.21). Catalysed by beta-glucosidase: A4G25_08460.
  Glycine <=> L-Serine. 5,10-Methylenetetrahydrofolate + Glycine + H2O <=> Tetrahydrofolate + L-Serine (R00945, EC 2.1.2.1). Catalysed by glycine hydroxymethyltransferase: A4G25_12085.
  Prunasin => Mandelonitrile. Prunasin + H2O <=> Mandelonitrile + D-Glucose (R02558, EC 3.2.1.21). Catalysed by beta-glucosidase: A4G25_08460.
  Amygdalin => Prunasin. Prunasin + D-Glucose <=> Amygdalin + H2O (R02985, EC 3.2.1.21). Catalysed by beta-glucosidase: A4G25_08460.
  Lotaustralin => (2R)-2-Hydroxy-2-methylbutanenitrile. Lotaustralin + H2O <=> (2R)-2-Hydroxy-2-methylbutanenitrile + beta-D-Glucose (R10039, EC 3.2.1.21). Catalysed by beta-glucosidase: A4G25_08460.
  Linamarin => Acetone cyanohydrin. Linamarin + H2O <=> Acetone cyanohydrin + beta-D-Glucose (R10040, EC 3.2.1.21). Catalysed by beta-glucosidase: A4G25_08460.
